L-tryptophan biosynthesis in Pedobacter steynii

Class: Amino-acid biosynthesis. Proteins placed by automatic annotation (unreviewed entries).

Sub-pathway: L-tryptophan from chorismate
Step 3 of 5: phosphoribosylanthranilate isomerase (EC 5.3.1.24). Genes: trpF (BFS30_16540, A0A1D7QIZ9), trpF (SAMN05421820_102104, A0A1G9MRX1)
  N-(5-phospho-beta-D-ribosyl)anthranilate = 1-(2-carboxyphenylamino)-1-deoxy-D-ribulose 5-phosphate [RHEA:21540]
Step 4 of 5: indole-3-glycerol-phosphate synthase (EC 4.1.1.48). Genes: trpC (BFS30_06000, A0A1D7QDH1), trpC (SAMN05421820_10911, A0A1H0DIH9)
  1-(2-carboxyphenylamino)-1-deoxy-D-ribulose 5-phosphate + H(+) = (1S,2R)-1-C-(indol-3-yl)glycerol 3-phosphate + CO2 + H2O [RHEA:23476]
Step 5 of 5: tryptophan synthase (EC 4.2.1.20). Genes: trpB (BFS30_16545, A0A1D7QIZ1), trpA (BFS30_16550, A0A1D7QJ04), trpB (SAMN05421820_102105, A0A1G9MRY7), trpA (SAMN05421820_102106, A0A1G9MT24)
  (1S,2R)-1-C-(indol-3-yl)glycerol 3-phosphate + L-serine = D-glyceraldehyde 3-phosphate + L-tryptophan + H2O [RHEA:10532]
